A KEGG organism pathway
Organism: Rhodothermaceae bacterium RA (Prokaryotes > Bacteria > Rhodothermota > unclassified Rhodothermaceae)
Derived from the reference map by orthology, which does not show that the pathway is active here.

[Reactions]
  Daidzin => Daidzein. Daidzin + H2O <=> Daidzein + beta-D-Glucose (R13051, EC 3.2.1.21). Catalysed by beta-glucosidase: AWN76_006445, AWN76_008215.
  Genistin => Genistein. Genistin + H2O <=> Genistein + beta-D-Glucose (R13052, EC 3.2.1.21). Catalysed by beta-glucosidase: AWN76_006445, AWN76_008215.
  Rutin => Isoquercitrin. Rutin + H2O <=> Isoquercitrin + beta-L-Rhamnose (R13063, EC 3.2.1.40). Catalysed by alpha-L-rhamnosidase: AWN76_009025, AWN76_002810, AWN76_012010.
  Isoquercitrin => Quercetin. Isoquercitrin + H2O <=> Quercetin + beta-D-Glucose (R13065, EC 3.2.1.21). Catalysed by beta-glucosidase: AWN76_006445, AWN76_008215.
  Naringin => Naringenin 7-O-beta-D-glucoside. Naringin + H2O <=> Naringenin 7-O-beta-D-glucoside + beta-L-Rhamnose (R13064, EC 3.2.1.40). Catalysed by alpha-L-rhamnosidase: AWN76_009025, AWN76_002810, AWN76_012010.
  Naringenin 7-O-beta-D-glucoside => Naringenin. Naringenin 7-O-beta-D-glucoside + H2O <=> Naringenin + beta-D-Glucose (R13081, EC 3.2.1.21). Catalysed by beta-glucosidase: AWN76_006445, AWN76_008215.

Name of this pathway: Degradation of flavonoids - Rhodothermaceae bacterium RA
KEGG pathway rbar00946
Class: Metabolism > Biosynthesis of other secondary metabolites
